Coenzyme metabolism > chlorophyll metabolism > chlorophyll biosynthesis > magnesium-chelatase complex
Amborella trichopoda, MapMan bin assignment (PLAZA 5.0)

Identifier: 7.13.1.1
Parent bin: Coenzyme metabolism > chlorophyll metabolism > chlorophyll biosynthesis
Child terms with annotated genes: Coenzyme metabolism > chlorophyll metabolism > chlorophyll biosynthesis > magnesium-chelatase complex > component CHLD (1); Coenzyme metabolism > chlorophyll metabolism > chlorophyll biosynthesis > magnesium-chelatase complex > component CHLH (1); Coenzyme metabolism > chlorophyll metabolism > chlorophyll biosynthesis > magnesium-chelatase complex > accessory component GUN4 (1)

Coenzyme metabolism > chlorophyll metabolism > chlorophyll biosynthesis > magnesium-chelatase complex > component CHLD (1):
- ATR0721G176

Coenzyme metabolism > chlorophyll metabolism > chlorophyll biosynthesis > magnesium-chelatase complex > component CHLH (1):
ATR0626G393

Coenzyme metabolism > chlorophyll metabolism > chlorophyll biosynthesis > magnesium-chelatase complex > accessory component GUN4 (1):
ATR0824G177
